Isopentenyl diphosphate biosynthesis via mevalonate pathway in Lotus japonicus

Class: Isoprenoid biosynthesis. Proteins placed by automatic annotation (unreviewed entries).

Sub-pathway: isopentenyl diphosphate from (R)-mevalonate
Step 1 of 3: mevalonate kinase (EC 2.7.1.36). Genes: I3SNC7
  (R)-mevalonate + ATP = (R)-5-phosphomevalonate + ADP + H(+) [RHEA:17065]

Not placed at a step:
Other members. Genes: I3S7C0, I3SKQ1
